Lipoic acid metabolism - Actinocatenispora sera
KEGG pathway aser00785
Organism: Actinocatenispora sera (Prokaryotes > Bacteria > Actinomycetota > Actinocatenispora)
Projected from a reference pathway through KEGG orthologs, so not all of it need apply to this organism.
Class: Metabolism > Metabolism of cofactors and vitamins

## Pyruvate oxidation, pyruvate => acetyl-CoA (module M00307, complete in this genome)
(1) Pyruvate + Thiamin diphosphate => 2-(alpha-Hydroxyethyl)thiamine diphosphate. Pyruvate + Thiamin diphosphate <=> 2-(alpha-Hydroxyethyl)thiamine diphosphate + CO2 (R00014, EC 1.2.4.1). Catalysed by pyruvate dehydrogenase E1 component subunit alpha: pdhA_2 (Asera_62930); pyruvate dehydrogenase E1 component subunit beta: Asera_62920; pyruvate dehydrogenase E1 component: aceE (Asera_54420).
(2) 2-(alpha-Hydroxyethyl)thiamine diphosphate + Enzyme N6-(lipoyl)lysine <=> [Dihydrolipoyllysine-residue acetyltransferase] S-acetyldihydrolipoyllysine + Thiamin diphosphate (R03270, EC 1.2.4.1). Catalysed by pyruvate dehydrogenase E1 component subunit alpha: pdhA_2; pyruvate dehydrogenase E1 component subunit beta: Asera_62920; pyruvate dehydrogenase E1 component: aceE.
(3) [Dihydrolipoyllysine-residue acetyltransferase] S-acetyldihydrolipoyllysine => Acetyl-CoA + Enzyme N6-(dihydrolipoyl)lysine. Acetyl-CoA + Enzyme N6-(dihydrolipoyl)lysine <=> CoA + [Dihydrolipoyllysine-residue acetyltransferase] S-acetyldihydrolipoyllysine (R02569, EC 2.3.1.12). Catalysed by pyruvate dehydrogenase E2 component (dihydrolipoyllysine-residue acetyltransferase): sucB (Asera_36290), Asera_62910.
- Alternative to steps 1-3: Pyruvate => Acetyl-CoA. Pyruvate + CoA + NAD+ <=> Acetyl-CoA + CO2 + NADH + H+ (R00209, EC 1.2.1.104). Catalysed by pyruvate dehydrogenase E1 component subunit alpha: pdhA_2; pyruvate dehydrogenase E1 component subunit beta: Asera_62920; pyruvate dehydrogenase E1 component: aceE; dihydrolipoyl dehydrogenase: pdhD_2 (Asera_17690), pdhD_3 (Asera_36310); pyruvate dehydrogenase E2 component (dihydrolipoyllysine-residue acetyltransferase): sucB, Asera_62910.
(4) Enzyme N6-(dihydrolipoyl)lysine <=> Enzyme N6-(lipoyl)lysine. Enzyme N6-(dihydrolipoyl)lysine + NAD+ <=> Enzyme N6-(lipoyl)lysine + NADH + H+ (R07618, EC 1.8.1.4). Catalysed by dihydrolipoyl dehydrogenase: pdhD_2, pdhD_3.

## Lipoic acid biosynthesis, plants and bacteria, octanoyl-ACP => dihydrolipoyl-E2/H (module M00881, complete in this genome)
(1) Octanoyl-[acp] => [Lipoyl-carrier protein E2]-N6-octanoyl-L-lysine. Octanoyl-[acp] + Lipoyl-carrier protein E2 <=> [Lipoyl-carrier protein E2]-N6-octanoyl-L-lysine + Acyl-carrier protein (R12427, EC 2.3.1.181). Catalysed by lipoyl(octanoyl) transferase: lipB (Asera_36200).
(2) [Lipoyl-carrier protein E2]-N6-octanoyl-L-lysine => Enzyme N6-(dihydrolipoyl)lysine. [Lipoyl-carrier protein E2]-N6-octanoyl-L-lysine + [Fe-S] cluster scaffold protein carrying a [4Fe-4S]2+ cluster + 2 S-Adenosyl-L-methionine + 2 Reduced [2Fe-2S] ferredoxin + 8 H+ <=> Enzyme N6-(dihydrolipoyl)lysine + [Fe-S] cluster scaffold protein + 2 Hydrogen sulfide + 4 Fe2+ + 2 L-Methionine + 2 5'-Deoxyadenosine + 2 Oxidized [2Fe-2S] ferredoxin (R12423, EC 2.8.1.8). Catalysed by lipoyl synthase: lipA (Asera_36170).
(3) From the substrate of step 1: Octanoyl-[acp] => [Glycine cleavage system H]-N6-octanoyl-L-lysine. Octanoyl-[acp] + Glycine cleavage system H <=> [Glycine cleavage system H]-N6-octanoyl-L-lysine + Acyl-carrier protein (R12428, EC 2.3.1.181). Catalysed by lipoyl(octanoyl) transferase: lipB.
(4) [Glycine cleavage system H]-N6-octanoyl-L-lysine => Dihydrolipoylprotein. [Glycine cleavage system H]-N6-octanoyl-L-lysine + [Fe-S] cluster scaffold protein carrying a [4Fe-4S]2+ cluster + 2 S-Adenosyl-L-methionine + 2 Reduced [2Fe-2S] ferredoxin + 8 H+ <=> Dihydrolipoylprotein + [Fe-S] cluster scaffold protein + 2 Hydrogen sulfide + 4 Fe2+ + 2 L-Methionine + 2 5'-Deoxyadenosine + 2 Oxidized [2Fe-2S] ferredoxin (R12424, EC 2.8.1.8). Catalysed by lipoyl synthase: lipA.

## Glycine cleavage system (module M00621, complete in this genome)
(1) Glycine + Lipoylprotein <=> [Protein]-S8-aminomethyldihydrolipoyllysine + CO2 (R03425, EC 1.4.4.2). Catalysed by glycine cleavage system P protein (glycine dehydrogenase): gcvP (Asera_46200).
(2) [Protein]-S8-aminomethyldihydrolipoyllysine + Tetrahydrofolate <=> Dihydrolipoylprotein + 5,10-Methylenetetrahydrofolate + Ammonia (R04125, EC 2.1.2.10). Catalysed by glycine cleavage system T protein (aminomethyltransferase): gcvT (Asera_36340).
(3) Dihydrolipoylprotein <=> Lipoylprotein. Dihydrolipoylprotein + NAD+ <=> Lipoylprotein + NADH + H+ (R03815, EC 1.8.1.4). Catalysed by dihydrolipoyl dehydrogenase: pdhD_2, pdhD_3.
(4) From the substrate of step 2: Glycine + Tetrahydrofolate => Ammonia + 5,10-Methylenetetrahydrofolate. Glycine + Tetrahydrofolate + NAD+ <=> 5,10-Methylenetetrahydrofolate + Ammonia + CO2 + NADH + H+ (R01221, EC 1.4.1.27). Catalysed by glycine cleavage system P protein (glycine dehydrogenase): gcvP; dihydrolipoyl dehydrogenase: pdhD_2, pdhD_3; glycine cleavage system T protein (aminomethyltransferase): gcvT; glycine cleavage system H protein: gcvH (Asera_46250).

## Further reactions
- Links Enzyme N6-(dihydrolipoyl)lysine + 2-Methylpropanoyl-CoA and [Dihydrolipoyllysine-residue (2-methylpropanoyl)transferase] S-(2-methylpropanoyl)dihydrolipoyllysine. 2-Methylpropanoyl-CoA + Enzyme N6-(dihydrolipoyl)lysine <=> CoA + [Dihydrolipoyllysine-residue (2-methylpropanoyl)transferase] S-(2-methylpropanoyl)dihydrolipoyllysine (R02662, EC 2.3.1.168). Catalysed by 2-oxoisovalerate dehydrogenase E2 component (dihydrolipoyl transacylase): Asera_10620.
- Links Enzyme N6-(dihydrolipoyl)lysine + (S)-2-Methylbutanoyl-CoA and [Dihydrolipoyllysine-residue (2-methylpropanoyl)transferase] S-(2-methylbutanoyl)dihydrolipoyllysine. (S)-2-Methylbutanoyl-CoA + Enzyme N6-(dihydrolipoyl)lysine <=> CoA + [Dihydrolipoyllysine-residue (2-methylpropanoyl)transferase] S-(2-methylbutanoyl)dihydrolipoyllysine (R03174, EC 2.3.1.168). Catalysed by 2-oxoisovalerate dehydrogenase E2 component (dihydrolipoyl transacylase): Asera_10620.
- Links Enzyme N6-(dihydrolipoyl)lysine + 3-Methylbutanoyl-CoA and [Dihydrolipoyllysine-residue (2-methylpropanoyl)transferase] S-(3-methylbutanoyl)dihydrolipoyllysine. 3-Methylbutanoyl-CoA + Enzyme N6-(dihydrolipoyl)lysine <=> CoA + [Dihydrolipoyllysine-residue (2-methylpropanoyl)transferase] S-(3-methylbutanoyl)dihydrolipoyllysine (R04097, EC 2.3.1.168). Catalysed by 2-oxoisovalerate dehydrogenase E2 component (dihydrolipoyl transacylase): Asera_10620.
- 2-Oxoglutarate + Thiamin diphosphate => 3-Carboxy-1-hydroxypropyl-ThPP. 2-Oxoglutarate + Thiamin diphosphate <=> 3-Carboxy-1-hydroxypropyl-ThPP + CO2 (R00621, EC 1.2.4.2). Catalysed by multifunctional 2-oxoglutarate metabolism enzyme: kgd (Asera_66010).
- 3-Carboxy-1-hydroxypropyl-ThPP + Enzyme N6-(lipoyl)lysine <=> [Dihydrolipoyllysine-residue succinyltransferase] S-succinyldihydrolipoyllysine + Thiamin diphosphate (R03316, EC 1.2.4.2). Catalysed by multifunctional 2-oxoglutarate metabolism enzyme: kgd.
- Links Thiamin diphosphate + 3-Methyl-2-oxobutanoic acid and 2-Methyl-1-hydroxypropyl-ThPP. 3-Methyl-2-oxobutanoic acid + Thiamin diphosphate <=> 2-Methyl-1-hydroxypropyl-ThPP + CO2 (R07599, EC 1.2.4.4). Catalysed by 2-oxoisovalerate dehydrogenase E1 component subunit alpha: pdhA_1 (Asera_10600); 2-oxoisovalerate dehydrogenase E1 component subunit beta: pdhB (Asera_10610).
- Links 2-Methyl-1-hydroxypropyl-ThPP + Enzyme N6-(lipoyl)lysine and Thiamin diphosphate + [Dihydrolipoyllysine-residue (2-methylpropanoyl)transferase] S-(2-methylpropanoyl)dihydrolipoyllysine. 2-Methyl-1-hydroxypropyl-ThPP + Enzyme N6-(lipoyl)lysine <=> [Dihydrolipoyllysine-residue (2-methylpropanoyl)transferase] S-(2-methylpropanoyl)dihydrolipoyllysine + Thiamin diphosphate (R07600, EC 1.2.4.4). Catalysed by 2-oxoisovalerate dehydrogenase E1 component subunit alpha: pdhA_1; 2-oxoisovalerate dehydrogenase E1 component subunit beta: pdhB.
- Links Thiamin diphosphate + 4-Methyl-2-oxopentanoate and 3-Methyl-1-hydroxybutyl-ThPP. 4-Methyl-2-oxopentanoate + Thiamin diphosphate <=> 3-Methyl-1-hydroxybutyl-ThPP + CO2 (R07601, EC 1.2.4.4). Catalysed by 2-oxoisovalerate dehydrogenase E1 component subunit alpha: pdhA_1; 2-oxoisovalerate dehydrogenase E1 component subunit beta: pdhB.
- Links 3-Methyl-1-hydroxybutyl-ThPP + Enzyme N6-(lipoyl)lysine and Thiamin diphosphate + [Dihydrolipoyllysine-residue (2-methylpropanoyl)transferase] S-(3-methylbutanoyl)dihydrolipoyllysine. 3-Methyl-1-hydroxybutyl-ThPP + Enzyme N6-(lipoyl)lysine <=> [Dihydrolipoyllysine-residue (2-methylpropanoyl)transferase] S-(3-methylbutanoyl)dihydrolipoyllysine + Thiamin diphosphate (R07602, EC 1.2.4.4). Catalysed by 2-oxoisovalerate dehydrogenase E1 component subunit alpha: pdhA_1; 2-oxoisovalerate dehydrogenase E1 component subunit beta: pdhB.
- Links Thiamin diphosphate + (S)-3-Methyl-2-oxopentanoic acid and 2-Methyl-1-hydroxybutyl-ThPP. (S)-3-Methyl-2-oxopentanoic acid + Thiamin diphosphate <=> 2-Methyl-1-hydroxybutyl-ThPP + CO2 (R07603, EC 1.2.4.4). Catalysed by 2-oxoisovalerate dehydrogenase E1 component subunit alpha: pdhA_1; 2-oxoisovalerate dehydrogenase E1 component subunit beta: pdhB.
- Links 2-Methyl-1-hydroxybutyl-ThPP + Enzyme N6-(lipoyl)lysine and Thiamin diphosphate + [Dihydrolipoyllysine-residue (2-methylpropanoyl)transferase] S-(2-methylbutanoyl)dihydrolipoyllysine. 2-Methyl-1-hydroxybutyl-ThPP + Enzyme N6-(lipoyl)lysine <=> [Dihydrolipoyllysine-residue (2-methylpropanoyl)transferase] S-(2-methylbutanoyl)dihydrolipoyllysine + Thiamin diphosphate (R07604, EC 1.2.4.4). Catalysed by 2-oxoisovalerate dehydrogenase E1 component subunit alpha: pdhA_1; 2-oxoisovalerate dehydrogenase E1 component subunit beta: pdhB.
- [Dihydrolipoyllysine-residue succinyltransferase] S-succinyldihydrolipoyllysine => Succinyl-CoA + Enzyme N6-(dihydrolipoyl)lysine. Succinyl-CoA + Enzyme N6-(dihydrolipoyl)lysine <=> CoA + [Dihydrolipoyllysine-residue succinyltransferase] S-succinyldihydrolipoyllysine (R02570, EC 2.3.1.61). Catalysed by multifunctional 2-oxoglutarate metabolism enzyme: kgd.

## Modules complete in this genome
- Glycine cleavage system (M00621)
- Pyruvate oxidation, pyruvate => acetyl-CoA (M00307)
- Lipoic acid biosynthesis, plants and bacteria, octanoyl-ACP => dihydrolipoyl-E2/H (M00881)
